EMBL GEMs Prosthecomicrobium hirschii 16: Valine, leucine and isoleucine degradation
Organism: Prosthecomicrobium hirschii 16
4 reactions and 4 genes.
The model file names no subsystems; reactions are grouped by the subsystem or pathway that their identifiers have in BiGG, VMH, KEGG or MetaCyc, so a group may be only a fragment of its pathway.

1. 3-hydroxyacyl-CoA dehydratase (3-hydroxyisobutyryl-CoA) (mitochondria), EC 4.2.1.17
   H2O + 2-Methylprop-2-enoyl-CoA → (S)-3-Hydroxyisobutyryl-CoA  (cytosol)

2. 2 Methylprop 2 enoyl CoA  2 Methylbut 2 enoyl CoA, EC 4.2.1.17
   H2O + Trans-2-Methylbut-2-enoyl-CoA ⇌ (S)-3-Hydroxy-2-methylbutyryl-CoA  (cytosol)
   Genes: WP_054360987.1

3. 3 hydroxyacyl CoA dehydrogenase  2 Methylacetoacetyl CoA, EC 1.1.1.35
   Nicotinamide adenine dinucleotide + (S)-3-Hydroxy-2-methylbutyryl-CoA ⇌ H+ + Nicotinamide adenine dinucleotide - reduced + 2-Methyl-3-acetoacetyl-CoA  (cytosol)
   Genes: WP_054358154.1

4. 2-Methylacetyl-CoA thiolase, EC 2.3.1.9
   Coenzyme A + 2-Methyl-3-acetoacetyl-CoA → Acetyl-CoA + Propanoyl-CoA  (cytosol)
   Genes: WP_054358153.1 or WP_054360033.1